Type II secretion/Type IV pili in Sphaerochaeta pleomorpha Grapes

Genome GCF_000236685.1 (Spirochaetota); 1 of 27 orthologous groups present.

- PilF, Type IV pilus assembly pilotin PilF, contains TPR repeats (COG3063): SPIGRAPES_RS01525 (WP_014269017.1, 194 aa), SPIGRAPES_RS05460 (WP_014269773.1, 357 aa), SPIGRAPES_RS11715 (WP_014270965.1, 1085 aa)
Not found in this genome: EpsS (COG6003), FimT (COG4970), GspC (COG3031), GspD (COG1450), GspE (COG2804), GspF (COG1459), GspL (COG4972), GspM (COG3166), GspN (COG6001), GspO (COG1989), GspO (COG2165), GspS (COG6002), ComE (COG4796), PulJ (COG4795), PilO (COG3167), FimV (COG3170), PilA (COG4969), PilE (COG4968), PilJ (COG6004), PilT (COG2805), PilV (COG4967), PilW (COG4966), PilX (COG4726), PilY1 (COG3419), PilX2 (COG6006), PilY2 (COG6005)
